L-arginine biosynthesis in Massilia litorea

Class: Amino-acid biosynthesis. Proteins placed by automatic annotation (unreviewed entries).

Sub-pathway: N(2)-acetyl-L-ornithine from L-glutamate
Step 1 of 4: amino-acid N-acetyltransferase (EC 2.3.1.1). Genes: argA (LPB04_11530, A0A7L9UCG7)
  L-glutamate + acetyl-CoA = N-acetyl-L-glutamate + CoA + H(+) [RHEA:24292]
Step 1 of 4: amino-acid N-acetyltransferase (EC 2.3.1.1); glutamate N-acetyltransferase (EC 2.3.1.35). Genes: argJ (LPB04_01020, A0A7L9U699)
  L-glutamate + acetyl-CoA = N-acetyl-L-glutamate + CoA + H(+) [RHEA:24292]
  N(2)-acetyl-L-ornithine + L-glutamate = N-acetyl-L-glutamate + L-ornithine [RHEA:15349]
Step 2 of 4: acetylglutamate kinase (EC 2.7.2.8). Genes: argB (LPB04_06155, A0A7L9U7L2)
  N-acetyl-L-glutamate + ATP = N-acetyl-L-glutamyl 5-phosphate + ADP [RHEA:14629]
Step 3 of 4: N-acetyl-gamma-glutamyl-phosphate reductase (EC 1.2.1.38). Genes: argC (LPB04_02090, A0A7L9U6S0)
  N-acetyl-L-glutamate 5-semialdehyde + phosphate + NADP(+) = N-acetyl-L-glutamyl 5-phosphate + NADPH + H(+) [RHEA:21588]
Step 4 of 4: acetylornithine transaminase (EC 2.6.1.11). Genes: astC (LPB04_04270, A0A7L9U8N6)
  N(2)-acetyl-L-ornithine + 2-oxoglutarate = N-acetyl-L-glutamate 5-semialdehyde + L-glutamate [RHEA:18049]

Sub-pathway: carbamoyl phosphate from bicarbonate
Step 1 of 1: carbamoyl-phosphate synthase (glutamine-hydrolyzing) (EC 6.3.5.5). Genes: carA (LPB04_20570, A0A7L9U2I9)
  hydrogencarbonate + L-glutamine + 2 ATP + H2O = carbamoyl phosphate + L-glutamate + 2 ADP + phosphate + 2 H(+) [RHEA:18633]
  L-glutamine + H2O = L-glutamate + NH4(+) [RHEA:15889]
Step 1 of 1: carbamoyl-phosphate synthase (glutamine-hydrolyzing) (EC 6.3.5.5); carbamoyl-phosphate synthase (ammonia) (EC 6.3.4.16). Genes: carB (LPB04_20565, A0A7L9U4Q1)
  hydrogencarbonate + L-glutamine + 2 ATP + H2O = carbamoyl phosphate + L-glutamate + 2 ADP + phosphate + 2 H(+) [RHEA:18633]
  hydrogencarbonate + NH4(+) + 2 ATP = carbamoyl phosphate + 2 ADP + phosphate + 2 H(+) [RHEA:18029]

Sub-pathway: L-arginine from L-ornithine and carbamoyl phosphate
Step 1 of 3: ornithine carbamoyltransferase (EC 2.1.3.3). Genes: argF (LPB04_21865, A0A7L9U513)
  carbamoyl phosphate + L-ornithine = L-citrulline + phosphate + H(+) [RHEA:19513]
Step 2 of 3: argininosuccinate synthase (EC 6.3.4.5). Genes: argG (LPB04_21870, A0A7L9U3N9)
  L-citrulline + L-aspartate + ATP = 2-(N(omega)-L-arginino)succinate + AMP + diphosphate + H(+) [RHEA:10932]
Step 3 of 3: argininosuccinate lyase (EC 4.3.2.1). Genes: argH (LPB04_08735, A0A7L9UA65)
  2-(N(omega)-L-arginino)succinate = fumarate + L-arginine [RHEA:24020]
